Menaquinone biosynthesis in Basilea psittacipulmonis DSM 24701

Class: Quinol/quinone metabolism. Proteins placed by automatic annotation (unreviewed entries).

Sub-pathway: menaquinol from 1,4-dihydroxy-2-naphthoate
Step 2 of 2: demethylmenaquinone methyltransferase (EC 2.1.1.163); 2-methoxy-6-polyprenyl-1,4-benzoquinol methylase (EC 2.1.1.201). Genes: ubiE (IX83_01295, A0A077DG52)
  a 2-demethylmenaquinol + S-adenosyl-L-methionine = a menaquinol + S-adenosyl-L-homocysteine + H(+) [RHEA:42640]
  a 2-methoxy-6-(all-trans-polyprenyl)benzene-1,4-diol + S-adenosyl-L-methionine = a 5-methoxy-2-methyl-3-(all-trans-polyprenyl)benzene-1,4-diol + S-adenosyl-L-homocysteine + H(+) [RHEA:28286]
